Organism: Manihot esculenta
Source: MapMan bin assignment (MapMan store resource 540)

Reaction center (8):
psbE, psbD, psbF, psbI, psbB, psbA, psbC, manes.12g100800

Component PsbTn (2):
- LOC110599739 (photosystem II 5 kDa protein, chloroplastic)
- LOC110617738 (photosystem II 5 kDa protein, chloroplastic)

Component PsbW (3):
LOC110615468, LOC110620841, LOC110622823

Component PsbX (3):
LOC110602986 LOC110603651 LOC110611809

Component PsbY (2):
LOC110627928 LOC110630388

Component PsbZ (1):
psbZ

Oxygen-evolving center (OEC) extrinsic components (5):
LOC110609878, LOC110603001, LOC110630259, LOC122721392, LOC110600856

Component PsbH (2):
manes.07g109700, psbH

Component PsbJ (2):
- manes.12g091700
- psbJ (photosystem II protein J)

Component PsbK (1):
psbK

Component PsbL (1):
psbL

Component PsbM (1):
psbM

Component PsbR (2):
- LOC110601919 (photosystem II 10 kDa polypeptide, chloroplastic)
- LOC110610818 (photosystem II 10 kDa polypeptide, chloroplastic)

Component PsbTc (1):
- psbT (photosystem II protein T)

MapMan bin: Photosynthesis > photophosphorylation > photosystem II > PS-II complex
Identifier: 1.1.1.2
Parent bin: Photosynthesis > photophosphorylation > photosystem II
Child terms with annotated genes: Photosynthesis > photophosphorylation > photosystem II > PS-II complex > reaction center complex (8); Photosynthesis > photophosphorylation > photosystem II > PS-II complex > component PsbTn (2); Photosynthesis > photophosphorylation > photosystem II > PS-II complex > component PsbW (3); Photosynthesis > photophosphorylation > photosystem II > PS-II complex > component PsbX (3); Photosynthesis > photophosphorylation > photosystem II > PS-II complex > component PsbY (2); Photosynthesis > photophosphorylation > photosystem II > PS-II complex > component PsbZ (1); Photosynthesis > photophosphorylation > photosystem II > PS-II complex > oxygen-evolving center (OEC) extrinsic components (5); Photosynthesis > photophosphorylation > photosystem II > PS-II complex > component PsbH (2); Photosynthesis > photophosphorylation > photosystem II > PS-II complex > component PsbJ (2); Photosynthesis > photophosphorylation > photosystem II > PS-II complex > component PsbK (1); Photosynthesis > photophosphorylation > photosystem II > PS-II complex > component PsbL (1); Photosynthesis > photophosphorylation > photosystem II > PS-II complex > component PsbM (1); Photosynthesis > photophosphorylation > photosystem II > PS-II complex > component PsbR (2); Photosynthesis > photophosphorylation > photosystem II > PS-II complex > component PsbTc (1)
